A KEGG organism pathway
Organism: Isoalcanivorax pacificus (Prokaryotes > Bacteria > other Gammaproteobacteria > Isoalcanivorax)
Genes are placed on KEGG's reference pathway by orthology. The organism may not use every step.

## Genes
- S7S_01200: aspartate racemase [K01779; EC 5.1.1.13]

This pathway is Nonribosomal peptide structures - Isoalcanivorax pacificus.
KEGG pathway apac01054
Class: Metabolism > Metabolism of terpenoids and polyketides
